Organism: Bos taurus

Ligands in cell-cell communication lists:
COL1A1 (Collagen alpha-1(I) chain): listed by ConnectomeDB2025; inferred from the human pair; PMID 21841309
COL1A2 (Collagen alpha-2(I) chain): listed by ConnectomeDB2025; inferred from the human pair; PMID 21841309
COL2A1 (Collagen alpha-1(II) chain): listed by ConnectomeDB2025; inferred from the human pair; PMID 21841309
COL3A1 (Collagen alpha-1(III) chain): listed by ConnectomeDB2025; inferred from the human pair; PMID 21841309
SFTPD (Pulmonary surfactant-associated protein D): listed by ConnectomeDB2025; inferred from the human pair; PMID 25716998

Receptor: OSCAR